Organism: Erythranthe guttata. PlantSEED functional roles with their genes and reactions; genes were assigned by protein similarity to curated Arabidopsis enzymes.

Hexokinase (EC 2.7.1.1)
  genes: Migut.D00635.1, Migut.D00988.1, Migut.I00956.1, Migut.J01098.1
  ATP + beta-D-Glucose <=> ADP + H+ + beta-D-Glucose 6-phosphate
  ATP + MANNOSE <=> ADP + H+ + D-mannose-6-phosphate
  ATP + alpha-D-Galactose <=> ADP + H+ + D-Galactose 1-phosphate
  ATP + alpha-D-Glucose <=> ADP + H+ + alpha-D-Glucose 6-phosphate
  ATP + beta-D-Fructose <=> ADP + H+ + beta-D-Fructose 6-phosphate
Glucose-6-phosphate isomerase (EC 5.3.1.9)
  genes: Migut.N02863.1, Migut.C00716.1
  beta-D-Glucose 6-phosphate <=> D-fructose-6-phosphate
  alpha-D-Glucose 6-phosphate <=> beta-D-Fructose 6-phosphate
L-fucose kinase (EC 2.7.1.52)
  genes: Migut.B01889.1
  ATP + L-Fucose <=> ADP + H+ + L-Fucose 1-phosphate
Fucose-1-phosphate guanylyltransferase (EC 2.7.7.30)
  genes: Migut.B01889.1
  GTP + H+ + L-Fucose 1-phosphate <=> PPi + GUANOSINE_DIPHOSPHATE_FUCOSE
GDP-L-fucose synthetase (EC 1.1.1.271)
  genes: Migut.J01400.1
  NADP + GUANOSINE_DIPHOSPHATE_FUCOSE <=> NADPH + H+ + GDP-4-dehydro-D-rhamnose
Mannose-6-phosphate isomerase (EC 5.3.1.8)
  genes: Migut.H00220.1, Migut.L00324.1
  D-mannose-6-phosphate <=> beta-D-Fructose 6-phosphate
Phosphomannomutase (EC 5.4.2.8)
  genes: Migut.N01427.1
  D-mannose-6-phosphate <=> D-Mannose1-phosphate
Mannose-1-phosphate guanylyltransferase (EC 2.7.7.13 )
  genes: Migut.F00743.1
  GTP + H+ + D-Mannose1-phosphate <=> PPi + GDP-mannose
GDP-mannose 4,6-dehydratase (EC 4.2.1.47)
  genes: Migut.H01145.1
  GDP-mannose => H2O + GDP-4-dehydro-D-rhamnose
Phosphoglucomutase (EC 5.4.2.2)
  genes: Migut.E00456.1, Migut.F01162.1
  Glucose-1-phosphate <=> alpha-D-Glucose 6-phosphate
GDP-mannose 3,5-epimerase (EC 5.1.3.18)
  genes: Migut.N00226.1, Migut.G00395.1
  GDP-mannose <=> GDP-L-galactose
  GDP-mannose <=> GDP-L-gulose

PlantSEED subsystem: GDP-sugars biosynthesis and interconversions.
Class: Carbohydrates
MetaCyc pathways covered: GDP-L-galactose biosynthesis; GDP-mannose biosynthesis; GDP-glucose biosynthesis; GDP-L-fucose biosynthesis II (from L-fucose); GDP-L-fucose biosynthesis I (from GDP-D-mannose)